Basal transcription factors - Methanocaldococcus vulcanius
KEGG pathway mvu03022
Organism: Methanocaldococcus vulcanius (Prokaryotes > Archaea > Methanobacteriota > Methanocaldococcus)
The steps and any description are KEGG's general ones. This genome's genes are matched to them by orthology.
Class: Genetic Information Processing > Transcription

Genes
- Metvu_0030: Transcription factor TFIIB cyclin-releated protein [K03124]
- Metvu_1580: TATA-box binding family protein [K03120]
- Metvu_0035: Transcription factor TFIIE, alpha subunit [K03136]
